Glycolysis / Gluconeogenesis in Yersinia ruckeri Big Creek 74
Subsystem of EMBL GEMs Yersinia ruckeri Big Creek 74, a genome-scale metabolic model of Yersinia ruckeri Big Creek 74. It holds 21 reactions and 33 genes.
The model file names no subsystems; reactions are grouped by the subsystem or pathway that their identifiers have in BiGG, VMH, KEGG or MetaCyc, so a group may be only a fragment of its pathway.

- D-Glycerate 2-phosphate <=> H2O + Phosphoenolpyruvate in the cytosol. Enolase (EC 4.2.1.11), encoded by eno [WP_004719132_1].
- ADP + H+ + Phosphoenolpyruvate => ATP + Pyruvate in the cytosol. Pyruvate kinase (EC 2.7.1.40), encoded by pykF [WP_004717649_1] or fabF [WP_038241627_1] or pyk [WP_038242417_1].
- Coenzyme A + Nicotinamide adenine dinucleotide + Pyruvate => Acetyl-CoA + CO2 + Nicotinamide adenine dinucleotide - reduced in the cytosol. Pyruvate dehydrogenase (EC 2.3.1.12), encoded by aceE [WP_004719090_1] and lpdA [WP_038244993_1] and WP_045844454.1.
- ATP + H2O + Pyruvate => AMP + 2 H+ + Phosphoenolpyruvate + Phosphate in the cytosol. Phosphoenolpyruvate synthase (EC 2.7.9.2), encoded by WP_045844104.1.
- D-Glycerate 2-phosphate <=> 3-Phospho-D-glycerate in the cytosol. Phosphoglycerate mutase (EC 5.4.2.12), encoded by gpmA [WP_004716985_1] or gpmM [WP_004719574_1] or gpmB [WP_038240924_1] or oxyR [WP_038244660_1].
- 3-Phospho-D-glycerate + ATP <=> 3-Phospho-D-glyceroyl phosphate + ADP in the cytosol. Phosphoglycerate kinase (EC 2.7.2.3), encoded by pgk [WP_038241010_1].
- Glyceraldehyde 3-phosphate + Nicotinamide adenine dinucleotide + Phosphate <=> 3-Phospho-D-glyceroyl phosphate + H+ + Nicotinamide adenine dinucleotide - reduced in the cytosol. Glyceraldehyde-3-phosphate dehydrogenase (EC 1.2.1.59), encoded by gapA [WP_038242457_1].
- D-Fructose 6-phosphate <=> Dihydroxyacetone + Glyceraldehyde 3-phosphate in the cytosol. Fructose 6-phosphate aldolase (EC 4.1.2), encoded by fsa [WP_004720037_1].
- D-Fructose 1,6-bisphosphate <=> Dihydroxyacetone phosphate + Glyceraldehyde 3-phosphate in the cytosol. Fructose-bisphosphate aldolase (EC 4.1.2.13), encoded by fbaA [WP_038241115_1].
- Dihydroxyacetone phosphate <=> Glyceraldehyde 3-phosphate in the cytosol. Triose-phosphate isomerase (EC 5.3.1.1), encoded by tpiA [WP_038244698_1].
- D-Fructose 1,6-bisphosphate + H2O => D-Fructose 6-phosphate + Phosphate in the cytosol. Fructose-bisphosphatase (EC 3.1.3.11), encoded by glpX [WP_004719542_1] or fbp [WP_004723015_1].
- ATP + D-Fructose 6-phosphate => ADP + D-Fructose 1,6-bisphosphate + H+ in the cytosol. Phosphofructokinase (EC 2.7.1.11), encoded by pfkA [WP_004719556_1] or pfkB [WP_038244831_1].
- D-Glucose 6-phosphate <=> D-Fructose 6-phosphate in the cytosol. Glucose-6-phosphate isomerase (EC 5.3.1.9), encoded by pgi [WP_004719447_1].
- D-Glucose 6-phosphate + H2O => D-Glucose + Phosphate in the cytosol. Glucose-6-phosphate phosphatase (EC 3.1.3.9), encoded by WP_038242178.1.
- ATP + D-Glucose => ADP + D-Glucose 6-phosphate + H+ in the cytosol. Hexokinase (D-glucose:ATP) (EC 2.7.1.2), encoded by glk [WP_004717930_1] or WP_038242581.1 or WP_045844516.1.
- Glycogen => Branching glycogen in the cytosol. 1,4-alpha-glucan branching enzyme (glycogen -> bglycogen) (EC 2.4.1.18), encoded by WP_045844382.1.
- Branching glycogen + Phosphate => D-Glucose 1-phosphate in the cytosol. Glycogen phosphorylase (EC 2.4.1.1), encoded by glgP [WP_004718398_1] or WP_045844386.1 or WP_045844505.1.
- ATP + D-Glucose 1-phosphate + H+ => ADPglucose + Diphosphate in the cytosol. Glucose-1-phosphate adenylyltransferase (EC 2.7.7.27), encoded by WP_038276460.1.
- ADPglucose => ADP + Glycogen + H+ in the cytosol. Glycogen synthase (ADPGlc) (EC 2.4.1.21), encoded by WP_045844384.1.
- Glycogen + Phosphate => D-Glucose 1-phosphate in the cytosol. Glycogen phosphorylase, encoded by glgP [WP_004718398_1] or WP_045844386.1 or WP_045844505.1.
- Branching glycogen => Glycogen in the cytosol. Glycogen debranching enzyme (bglycogen -> glycogen) (EC 2.4.1.18), encoded by WP_045844383.1.